ammonia assimilation cycle II

Organism: Tarenaya hassleriana
Source: SpiderflowerCyc enzyme list, placed on PMN pathways by enzyme name (computationally predicted pathway/genome database)

Identifier: PWY-6964
Synonyms: GS/GOGAT pathway
Pathway class: Ammonia Assimilation
Part of: superpathway of ammonia assimilation (plants)
Evidence in the reference record: computational

Summary (from the reference record of this pathway):
The primary nitrogen assimilation routes in photosynthetic eukaryotes and prokaryotes are nitrogen fixation, nitrate assimilation, and ammonia assimilation. Ammonia is liberated by photorespiration, protein and amino acid metabolism, and the breakdown of nitrogen transport compounds. The rate of ammonia generation during photorespiration is about 10 times the rate of nitrate assimilation. The ammonia released from photorespiration is immediately re-assimilated via the ammonia assimilation cycle. The net result of this cycle is the conversion of one molecule of ammonia to one molecule of glutamate at the expense of one ATP molecule. The pathway includes two steps catalyzed by glutamine synthetase (GS) and glutamate synthase (also known as glutamine oxoglutarate aminotansferase or GOGAT), and thus is often referred to as the GS/GOGAT pathway. Two types of GOGAT are known in photosynthetic organisms - NADH-dependent, and ferredoxin-dependent. NADH-GOGAT is found in the nucleus of vascular plants, fungi, and diatoms (see ammonia assimilation cycle I). The ferredoxin-dependent enzyme is only found in Cyanobacteria and photosynthetic eukaryotes (this pathway). An NADPH-dependent version of GOGAT is found in non-photosynthetic bacteria and archaea (see ammonia assimilation cycle III).

Reaction steps:
1. ammonium + L-glutamate + ATP => H+ + L-glutamine + ADP + phosphate (EC 6.3.1.2; GLUTAMINESYN-RXN)
   enzyme: glutamine synthetase, encoded by LOC104815345, LOC104821826, LOC104823838, LOC104825825, LOC104826605, LOC104802940, LOC104826799, LOC104805629, LOC104820336
2. 2-oxoglutarate + L-glutamine + 2 reduced ferredoxin [iron-sulfur] cluster + 2 H+ => 2 L-glutamate + 2 oxidized ferredoxin [iron-sulfur] cluster (EC 1.4.7.1; GLUTAMATE-SYNTHASE-FERREDOXIN-RXN)
   enzyme: glutamate dehydrogenase (ferredoxin), encoded by LOC104816414, LOC104803262

Genes (11): LOC104815345, LOC104821826, LOC104823838, LOC104825825, LOC104826605, LOC104802940, LOC104826799, LOC104805629, LOC104820336, LOC104816414, LOC104803262
